EMBL GEMs Jannaschia seosinensis CECT 7799: Valine, leucine, and isoleucine metabolism
Organism: Jannaschia seosinensis CECT 7799
16 reactions and 18 genes.
The model file names no subsystems; reactions are grouped by the subsystem or pathway that their identifiers have in BiGG, VMH, KEGG or MetaCyc, so a group may be only a fragment of its pathway.

1. Acetolactate synthase (ACLS), EC 2.2.1.6
   H+ + 2 Pyruvate → (S)-2-Acetolactate + CO2  (cytosol)
   Genes: WP_055664819.1 and WP_055664821.1

2. Ketol-acid reductoisomerase (2,3-dihydroxy-3-methylbutanoate) (KARA1), EC 1.1.1.86
   (R)-2,3-Dihydroxy-3-methylbutanoate + Nicotinamide adenine dinucleotide phosphate ⇌ (S)-2-Acetolactate + H+ + Nicotinamide adenine dinucleotide phosphate - reduced  (cytosol)
   Genes: WP_055665050.1

3. Dihydroxy-acid dehydratase (2,3-dihydroxy-3-methylbutanoate) (DHAD1), EC 4.2.1.9
   (R)-2,3-Dihydroxy-3-methylbutanoate → 3-Methyl-2-oxobutanoate + H2O  (cytosol)
   Genes: WP_055662377.1 or WP_055662843.1 or WP_055663070.1

4. 2-isopropylmalate synthase (IPPS), EC 2.3.3.13
   3-Methyl-2-oxobutanoate + Acetyl-CoA + H2O → 3-Carboxy-3-hydroxy-4-methylpentanoate + Coenzyme A + H+  (cytosol)
   Genes: WP_055661785.1 or WP_055664792.1

5. 2-isopropylmalate hydratase (IPPMIb), EC 4.2.1.33
   2-Isopropylmaleate + H2O ⇌ 3-Carboxy-3-hydroxy-4-methylpentanoate  (cytosol)
   Genes: WP_055662296.1 or (WP_055662296.1 and WP_055663619.1)

6. Valine transaminase (VALTA), EC 2.6.1.6
   2-Oxoglutarate + L-Valine ⇌ 3-Methyl-2-oxobutanoate + L-Glutamate  (cytosol)
   Genes: WP_055662464.1 or WP_055663053.1 or WP_055664751.1

7. Isoleucine transaminase (ILETA), EC 2.6.1.42
   2-Oxoglutarate + L-Isoleucine ⇌ (S)-3-Methyl-2-oxopentanoate + L-Glutamate  (cytosol)
   Genes: WP_055662464.1 or WP_055664751.1

8. Leucine transaminase (LEUTA), EC 2.6.1.67
   2-Oxoglutarate + L-Leucine ⇌ 4-Methyl-2-oxopentanoate + L-Glutamate  (cytosol)
   Genes: WP_055662464.1 or WP_055663053.1

9. Leucine transaminase (irreversible) (LEUTAi), EC 2.6.1.67
   4-Methyl-2-oxopentanoate + L-Glutamate → 2-Oxoglutarate + L-Leucine  (cytosol)
   Genes: WP_055662464.1 or WP_055664751.1

10. 3-isopropylmalate dehydrogenase (IPMD), EC 1.1.1.85
   3-Carboxy-2-hydroxy-4-methylpentanoate + Nicotinamide adenine dinucleotide → 3-Carboxy-4-methyl-2-oxopentanoate + H+ + Nicotinamide adenine dinucleotide - reduced  (cytosol)
   Genes: WP_055663616.1

11. 2-Oxo-4-methyl-3-carboxypentanoate decarboxylation (OMCDC), EC 1.1.1.85
   3-Carboxy-4-methyl-2-oxopentanoate + H+ → 4-Methyl-2-oxopentanoate + CO2  (cytosol)
   Genes: none (spontaneous)

12. 3-isopropylmalate dehydratase (IPPMIa), EC 4.2.1.33
   3-Carboxy-2-hydroxy-4-methylpentanoate ⇌ 2-Isopropylmaleate + H2O  (cytosol)
   Genes: WP_055662296.1 or (WP_055662296.1 and WP_055663619.1)

13. L-threonine deaminase (THRD_L), EC 4.3.1.19
   L-Threonine → 2-Oxobutanoate + Ammonium  (cytosol)
   Genes: WP_055661976.1 or WP_055662077.1 or WP_055663060.1 or WP_055664712.1

14. 2-aceto-2-hydroxybutanoate synthase (ACHBS), EC 2.2.1.6
   2-Oxobutanoate + H+ + Pyruvate → (S)-2-Aceto-2-hydroxybutanoate + CO2  (cytosol)
   Genes: WP_055664819.1 and WP_055664821.1

15. Ketol-acid reductoisomerase (2-Acetolactate) (KARA2), EC 1.1.1.86
   (S)-2-Aceto-2-hydroxybutanoate + H+ + Nicotinamide adenine dinucleotide phosphate - reduced ⇌ (R)-2,3-Dihydroxy-3-methylpentanoate + Nicotinamide adenine dinucleotide phosphate  (cytosol)
   Genes: WP_055665050.1

16. Dihydroxy-acid dehydratase (2,3-dihydroxy-3-methylpentanoate) (DHAD2), EC 4.2.1.9
   (R)-2,3-Dihydroxy-3-methylpentanoate → (S)-3-Methyl-2-oxopentanoate + H2O  (cytosol)
   Genes: WP_055662377.1 or WP_055662843.1 or WP_055663070.1

Genes: WP_055664819.1, WP_055664821.1, WP_055662377.1, WP_055662843.1, WP_055663070.1, WP_055662464.1, WP_055664751.1, WP_055663616.1, WP_055662296.1, WP_055663619.1, WP_055661785.1, WP_055664792.1, WP_055665050.1, WP_055663053.1, WP_055661976.1, WP_055662077.1, WP_055663060.1, WP_055664712.1